# RNA processing > RNA modification > thiolation > CTU1-URM1 pathway > adenylyltransferase (CNX5)

Organism: Lupinus albus
Source: MapMan bin assignment (PLAZA 5.0)

Genes assigned to this bin (1):
- Lalb_Chr17g0348661

Identifier: 16.5.5.1.3
Parent bin: RNA processing > RNA modification > thiolation > CTU1-URM1 pathway
